Central Metabolism in Moorea producens PAL 8 15 08 1
Subsystem of EMBL GEMs Moorea producens PAL 8 15 08 1, a genome-scale metabolic model of Moorea producens PAL 8 15 08 1. It holds 3 reactions and 5 genes.
The model file names no subsystems; reactions are grouped by the subsystem or pathway that their identifiers have in BiGG, VMH, KEGG or MetaCyc, so a group may be only a fragment of its pathway.

reaction | equation | compartment | EC | gene rule | PMID
Glycerol-3-phosphate dehydrogenase (FAD) | FAD + Glycerol 3-phosphate → Dihydroxyacetone phosphate + FADH2 | cytosol | 1.1.99.5 | WP_070392058.1 | -
Inositol 2-dehydrogenase | Myo-Inositol + NAD+ → H+ + NADH + 2-Inosose | cytosol | 1.1.1.18 | WP_070391778.1 or WP_070395502.1 | -
Ribulose-bisphosphate carboxylase | CO2 + H2O + D-Ribulose 1,5-bisphosphate → 2 3-Phospho-D-glycerate + 2 H+ | cytosol | 4.1.1.39 | WP_070394936.1 and WP_070394937.1 | -

Genes: WP_070392058.1, WP_070391778.1, WP_070395502.1, WP_070394936.1, WP_070394937.1